One subsystem of EMBL GEMs Thermodesulfobacterium commune DSM 2178, a genome-scale metabolic model of Thermodesulfobacterium commune DSM 2178: 47 reactions and 2 genes.
The model file names no subsystems; reactions are grouped by the subsystem or pathway that their identifiers have in BiGG, VMH, KEGG or MetaCyc, so a group may be only a fragment of its pathway.

- L-alanine-D-glutamate-meso-2,6-diaminoheptanedioate [extracellular space] <-> L-alanine-D-glutamate-meso-2,6-diaminoheptanedioate [periplasm]. LalaDgluMdap (tripeptide) transport via diffusion (extracellular to periplasm), no gene assigned.
- 4-Hydroxy-benzyl alcohol [extracellular space] <-> 4-Hydroxy-benzyl alcohol [periplasm]. 4-hydroxy-benzyl alcohol transport via diffusion (extracellular to periplasm), encoded by WP_051754409.1 or WP_051754581.1.
- Acetate [extracellular space] <-> Acetate [periplasm]. Acetate transport via diffusion (extracellular to periplasm), encoded by WP_051754409.1 or WP_051754581.1.
- Adenine [extracellular space] <-> Adenine [periplasm]. Adenine transport via diffusion (extracellular to periplasm), no gene assigned.
- D-Alanyl-D-alanine [extracellular space] <-> D-Alanyl-D-alanine [periplasm]. D-alanyl-D-alanine (DalaDala) transport via diffusion (extracellular to periplasm), no gene assigned.
- Butyrate (n-C4:0) [extracellular space] <-> Butyrate (n-C4:0) [periplasm]. Butyrate transport via diffusion (extracellular to periplasm), encoded by WP_051754409.1 or WP_051754581.1.
- Calcium [extracellular space] <-> Calcium [periplasm]. Calcium (Ca+2) transport via diffusion (extracellular to periplasm) (EC 3.6.3.8), encoded by WP_051754409.1 or WP_051754581.1.
- Cadmium [extracellular space] <-> Cadmium [periplasm]. Cadmium (Cd+2) transport via diffusion (extracellular to periplasm), encoded by WP_051754409.1 or WP_051754581.1.
- Cys-Gly [extracellular space] <-> Cys-Gly [periplasm]. L-Cysteinylglycine transport via diffusion (extracellular to periplasm), no gene assigned.
- Chloride [extracellular space] <-> Chloride [periplasm]. Chloride (Cl-1) transport via diffusion (extracellular to periplasm), encoded by WP_051754409.1 or WP_051754581.1.
- CO2 [extracellular space] <-> CO2 [periplasm]. CO2 transport via diffusion (extracellular to periplasm), encoded by WP_051754409.1 or WP_051754581.1.
- Co2+ [extracellular space] <-> Co2+ [periplasm]. Cobalt (Co+2) transport via diffusion (extracellular to periplasm), encoded by WP_051754409.1 or WP_051754581.1.
- Cu2+ [extracellular space] <-> Cu2+ [periplasm]. Copper (Cu+2) transport via diffusion (extracellular to periplasm), encoded by WP_051754409.1 or WP_051754581.1.
- D-Lactate [extracellular space] <-> D-Lactate [periplasm]. D-lactate transport via diffusion (extracellular to periplasm), no gene assigned.
- Ethanol [extracellular space] <-> Ethanol [periplasm]. Ethanol transport via diffusion (extracellular to periplasm), encoded by WP_051754409.1 or WP_051754581.1.
- Fe2+ [extracellular space] <-> Fe2+ [periplasm]. Iron (II) transport via diffusion (extracellular to periplasm), encoded by WP_051754409.1 or WP_051754581.1.
- Fe3+ [extracellular space] <-> Fe3+ [periplasm]. Iron (III) transport via diffusion (extracellular to periplasm), encoded by WP_051754409.1 or WP_051754581.1.
- Formate [extracellular space] <-> Formate [periplasm]. Formate transport via diffusion (extracellular to periplasm), encoded by WP_051754409.1 or WP_051754581.1.
- Sn-Glycero-3-phosphoethanolamine [extracellular space] <-> Sn-Glycero-3-phosphoethanolamine [periplasm]. Glycero-3-phosphoethanolamine transport via diffusion (extracellular to periplasm), no gene assigned.
- D-Galacturonate [extracellular space] <-> D-Galacturonate [periplasm]. D-galacturonate transport via diffusion (extracellular to periplasm), encoded by WP_051754409.1 or WP_051754581.1.
- D-Glucuronate [extracellular space] <-> D-Glucuronate [periplasm]. D-glucuronat transport via diffusion (extracellular to periplasm), encoded by WP_051754409.1 or WP_051754581.1.
- Glycerol [extracellular space] <-> Glycerol [periplasm]. Glycerol transport via diffusion (extracellular to periplasm), encoded by WP_051754409.1 or WP_051754581.1.
- H2O [extracellular space] <-> H2O [periplasm]. H2O transport via diffusion (extracellular to periplasm), encoded by WP_051754409.1 or WP_051754581.1 (can also be spontaneous).
- Hydrogen sulfide [extracellular space] <-> Hydrogen sulfide [periplasm]. H2s transport via diffusion (extracellular to periplasm), no gene assigned.
- H2 [extracellular space] <-> H2 [periplasm]. Hydrogen transport via diffusion (extracellular to periplasm), encoded by WP_051754409.1 or WP_051754581.1.
- H+ [extracellular space] <-> H+ [periplasm]. Proton transport via diffusion (extracellular to periplasm), encoded by WP_051754409.1 or WP_051754581.1.
- Hypoxanthine [extracellular space] <-> Hypoxanthine [periplasm]. Hypoxanthine transport via diffusion (extracellular to periplasm), encoded by WP_051754409.1 or WP_051754581.1.
- L-Isoleucine [extracellular space] <-> L-Isoleucine [periplasm]. L-isoleucine transport via diffusion (extracellular to periplasm), encoded by WP_051754409.1 or WP_051754581.1.
- Potassium [extracellular space] <-> Potassium [periplasm]. Potassium transport via diffusion (extracellular to periplasm), encoded by WP_051754409.1 or WP_051754581.1.
- L-Leucine [extracellular space] <-> L-Leucine [periplasm]. L-leucine transport via diffusion (extracellular to periplasm), encoded by WP_051754409.1 or WP_051754581.1.
- L-Lactate [extracellular space] <-> L-Lactate [periplasm]. L-lactate transport via diffusion (extracellular to periplasm), no gene assigned.
- Methanol [extracellular space] <-> Methanol [periplasm]. Methanol transport via diffusion (extracellular to periplasm), encoded by WP_051754409.1 or WP_051754581.1.
- Magnesium [extracellular space] <-> Magnesium [periplasm]. Magnesium (Mg+2) transport via diffusion (extracellular to periplasm), encoded by WP_051754409.1 or WP_051754581.1.
- Mn2+ [extracellular space] <-> Mn2+ [periplasm]. Manganese (Mn+2) transport via diffusion (extracellular to periplasm), encoded by WP_051754409.1 or WP_051754581.1.
- Sodium [extracellular space] <-> Sodium [periplasm]. Sodium transport via diffusion (extracellular to periplasm), encoded by WP_051754409.1 or WP_051754581.1.
- Ammonium [extracellular space] <-> Ammonium [periplasm]. Ammonia transport via diffusion (extracellular to periplasm), encoded by WP_051754409.1 or WP_051754581.1 (can also be spontaneous).
- Nickel [extracellular space] <-> Nickel [periplasm]. Nickel transport via diffusion (extracellular to periplasm), encoded by WP_051754409.1 or WP_051754581.1.
- Nitrite [extracellular space] <-> Nitrite [periplasm]. Nitrite transport via diffusion (extracellular to periplasm), encoded by WP_051754409.1 or WP_051754581.1.
- Nitrate [extracellular space] <-> Nitrate [periplasm]. Nitrate transport via diffusion (extracellular to periplasm), encoded by WP_051754409.1 or WP_051754581.1.
- Phosphate [extracellular space] <-> Phosphate [periplasm]. Phosphate transport via diffusion (extracellular to periplasm), encoded by WP_051754409.1 or WP_051754581.1.
- Pyruvate [extracellular space] <-> Pyruvate [periplasm]. Pyruvate transport via diffusion (extracellular to periplasm), encoded by WP_051754409.1 or WP_051754581.1.
- Quinate [extracellular space] <-> Quinate [periplasm]. Quinate transport via diffusion (extracellular to periplasm), no gene assigned.
- Sulfite [extracellular space] <-> Sulfite [periplasm]. Sulfite transport via diffusion (extracellular to periplasm), encoded by WP_051754409.1 or WP_051754581.1.
- Sulfate [extracellular space] <-> Sulfate [periplasm]. Sulfate transport via diffusion (extracellular to periplasm), encoded by WP_051754409.1 or WP_051754581.1.
- Thiosulfate [extracellular space] <-> Thiosulfate [periplasm]. Thiosulfate transport via diffusion (extracellular to periplasm), encoded by WP_051754409.1 or WP_051754581.1.
- L-Valine [extracellular space] <-> L-Valine [periplasm]. L-valine transport via diffusion (extracellular to periplasm), encoded by WP_051754409.1 or WP_051754581.1.
- Zinc [extracellular space] <-> Zinc [periplasm]. Zinc (Zn+2) transport via diffusion (extracellular to periplasm), encoded by WP_051754409.1 or WP_051754581.1.

Subsystem: Transport, Outer Membrane Porin